superpathway of adenosine nucleotides de novo biosynthesis I

Organism: Oryza barthii
Source: ObarthiiCyc enzyme list, placed on PMN pathways by enzyme name (computationally predicted pathway/genome database)

Reaction steps:
[adenosine ribonucleotides de novo biosynthesis]
1. L-aspartate + IMP + GTP => adenylosuccinate + phosphate + GDP + 2 H+ (EC 6.3.4.4; ADENYLOSUCCINATE-SYNTHASE-RXN)
   enzyme: adenylosuccinate synthetase, encoded by OBART03G05560, OBART03G30770
2. adenylosuccinate => AMP + fumarate (EC 4.3.2.2; AMPSYN-RXN)
   enzyme: adenylosuccinate lyase, encoded by OBART03G15000
3. ATP + AMP <=> 2 ADP (EC 2.7.4.3; ADENYL-KIN-RXN)
   enzyme: adenylate kinase, encoded by OBART08G01290, OBART11G10980, OBART03G02420, OBART08G09230, OBART04G29100, OBART12G06910, OBART07G11430, OBART08G00670
[adenosine deoxyribonucleotides de novo biosynthesis I]
4. ADP + a reduced thioredoxin => dADP + an oxidized thioredoxin + H2O (EC 1.17.4.1; ADPREDUCT-RXN)
5. ATP + dADP => ADP + dATP (EC 2.7.4.6; DADPKIN-RXN)
   no enzyme is linked to this step in the database

Genes (10): PURA, OBART03G15000, OBART08G01290, OBART11G10980, OBART03G02420, OBART08G09230, OBART04G29100, OBART12G06910, OBART07G11430, OBART08G00670

Identifier: PWY-7229
Pathway class: Purine Nucleotide De Novo Biosynthesis
Sub-pathways: adenosine ribonucleotides de novo biosynthesis
Linked pathways: L-aspartate -> L-aspartate biosynthesis; IMP -> Inosine-5'-phosphate Biosynthesis
Evidence in the reference record: computational

Summary (from the reference record of this pathway):
The first purine nucleotide that is synthesized de novo is IMP (IMP). IMP is converted to adenylo-succinate by the enzyme adenylosuccinate synthetase, and the latter is converted to the first adenosine nucleotide, AMP (AMP), by the action of adenylosuccinate lyase. AMP is phosphorylated to ADP and subsequently to ATP. While the first phosphorylation is catalyzed by the dedicated enzyme adenylate kinase, reactions that convert ADP to ATP are numerous and found in multiple pathways, including fueling pathways such as anaerobic respiration, TCA-aerobic respiration, fermentation, and glycolysis. However, a major source for this conversion is the ATP synthase complex, which is membrane bound and utilizes the proton gradient across membranes to phosphorylate ADP. This is the reaction depicted in this pathway. ADP can also be converted to the deoxy form dADP (dADP) by the enzyme nucleoside diphosphate reductase. Once formed, dADP can be phosphorylated into the DNA building block dATP by the broad substrate range enzyme nucleoside diphosphate kinase. In bacterial systems genetic studies indicate that the majority of de novo purine biosynthetic genes are unlinked but may act as a single unit of regulation controlled by the `purR' repressor protein [PMID 2404765].
